Pyrimidine biosynthesis in Swingsia samuiensis AH83

Genome GCF_006542355.1 (Alphaproteobacteria); 9 of 10 orthologous groups present.

- PyrB, Asparta (COG0540; Hte carbamoyltransferase, catalytic subunit): E3D00_RS03500 (WP_141459976.1, 313 aa)
- AllB, Dihydroorotase (COG0044; EC 3.5.2.3): E3D00_RS03505 (WP_141459979.1, 424 aa), E3D00_RS08755 (WP_141461780.1, 439 aa)
- PyrD, Dihydroorotate dehydrogenase (COG0167; EC 1.3.5.2): E3D00_RS06880 (WP_141461143.1, 355 aa)
- PyrE, Orotate phosphoribosyltransferase (COG0461; EC 2.4.2.10): E3D00_RS08905 (WP_141461837.1, 247 aa)
- PyrF, Orotidine-5'-phosphate decarboxylase (COG0284; EC 4.1.1.23): E3D00_RS09560 (WP_141462060.1, 235 aa)
- Adk, Adenylate kinase (COG0563; EC 2.7.4.3): E3D00_RS01900 (WP_141459446.1, 188 aa)
- PyrH, Uridylate kinase (COG0528; EC 2.7.4.22): E3D00_RS08060 (WP_181442021.1, 242 aa)
- Ndk, Nucleoside diphosphate kinase (COG0105; EC 2.7.4.6): E3D00_RS08575 (WP_141461719.1, 140 aa)
- PyrG, CTP synthase (UTP-ammonia lyase) (COG0504; EC 6.3.4.2): E3D00_RS09775 (WP_141462131.1, 549 aa)
Not found in this genome: PyrC (COG0418)
